One subsystem of Gut microbiome atlas model msp_1727, a genome-scale metabolic model of unclassified Alistipes (metagenomic species pangenome msp_1727): 15 reactions.
The model file names no subsystems; reactions are grouped by the subsystem or pathway that their identifiers have in BiGG, VMH, KEGG or MetaCyc, so a group may be only a fragment of its pathway.

- NADPH + NH3 + 2-Oxoglutarate + H+ → H2O + NADP + L-Glutamate in the cytosol. L-Glutamate:NADP+ oxidoreductase (deaminating) (EC 1.4.1.3, 1.4.1.4), no gene assigned.
- ATP + NH3 + L-Glutamate → ADP + Phosphate + L-Glutamine + H+ in the cytosol. L-Glutamate:ammonia ligase (ADP-forming) (EC 6.3.1.2), no gene assigned.
- NADPH + 2-Oxoglutarate + L-Glutamine + H+ → NADP + 2 L-Glutamate in the cytosol. L-Glutamate:NADP+ oxidoreductase (transaminating) (EC 1.4.1.13), no gene assigned.
- 2-Oxoglutarate + L-Alanine ⇌ Pyruvate + L-Glutamate in the cytosol. L-Alanine:2-oxoglutarate aminotransferase (EC 2.6.1.2), no gene assigned.
- NADH + NH3 + Pyruvate + H+ → H2O + NAD + L-Alanine in the cytosol. L-Alanine:NAD+ oxidoreductase (deaminating) (EC 1.4.1.1), no gene assigned.
- L-Glutamate + H+ → CO2 + GABA in the cytosol. L-Glutamate 1-carboxy-lyase (EC 4.1.1.15, 4.1.1.19), no gene assigned.
- 2-Oxoglutarate + GABA ⇌ L-Glutamate + 4-Oxobutanoate in the cytosol. 4-Aminobutanoate:2-oxoglutarate aminotransferase (EC 2.6.1.19), no gene assigned.
- 2-Oxoglutarate + L-Aspartate ⇌ L-Glutamate + Oxaloacetate in the cytosol. L-Aspartate:2-oxoglutarate aminotransferase (EC 2.6.1.1), no gene assigned.
- H2O + L-Glutamine → NH3 + L-Glutamate in the cytosol. L-Glutamine amidohydrolase (EC 3.5.1.2, 3.5.1.38, 6.3.5.5), no gene assigned.
- H2O + ATP + L-Aspartate + L-Glutamine → PPi + AMP + L-Glutamate + L-Asparagine in the cytosol. L-aspartate:L-glutamine amido-ligase (AMP-forming) (EC 6.3.5.4), no gene assigned.
- H2O + L-Asparagine → NH3 + L-Aspartate in the cytosol. L-Asparagine amidohydrolase (EC 3.5.1.1, 3.5.1.38), no gene assigned.
- H2O + O2 + L-Aspartate → NH3 + H2O2 + Oxaloacetate in the cytosol. L-Aspartic acid:oxygen oxidoreductase (deaminating) (EC 1.4.3.2, 1.4.3.16), no gene assigned.
- ATP + L-Aspartate + Citrulline ⇌ PPi + AMP + L-Argininosuccinate in the cytosol. L-Citrulline:L-aspartate ligase (AMP-forming) (EC 6.3.4.5), no gene assigned.
- L-Argininosuccinate → L-Arginine + Fumarate in the cytosol. N-(L-Argininosuccinate) arginie-lyase (EC 4.3.2.1), no gene assigned.
- L-Glutamine + D-fructose-6-phosphate → L-Glutamate + D-Glucosamine phosphate in the cytosol. L-Glutamine:D-fructose-6-phosphate aminotransferase (hexose (EC 2.6.1.16), no gene assigned.

Subsystem: Alanine, aspartate and glutamate metabolism